Pentose phosphate pathway in Entamoeba histolytica HM-1:IMSS
Subsystem of Path2Models BMID000000141986, a genome-scale metabolic model of Entamoeba histolytica HM-1:IMSS. It holds 15 reactions and 15 genes.
The model assigns no subsystems; reactions are grouped by the KEGG pathway of their KEGG reaction, so a group may be only a fragment of its pathway. Arrows are two-way because the pipeline did not curate directions.

1. D-fructose-1,6-bisphosphate D-glyceraldehyde-3-phosphate-lyase (glycerone-phosphate-forming) (MNXR2184_i), EC 4.1.2.13
   D-fructofuranose 1,6-bisphosphate(4-) <-> D-glyceraldehyde 3-phosphate + glycerone phosphate  (intracellular)
   Genes: EHI_098570

2. 2-deoxy-D-ribose-5-phosphate acetaldehyde-lyase (D-glyceraldehyde-3-phosphate-forming) (MNXR1794_i), EC 4.1.2.4
   D-glyceraldehyde 3-phosphate + acetaldehyde <-> 2-deoxy-D-ribofuranose 5-phosphate(2-)  (intracellular)
   Genes: EHI_121800

3. R02750 (MNXR34453_i), EC 2.7.1.15
   H(+) + 2-deoxy-D-ribofuranose 5-phosphate(2-) + ADP <-> ATP + Deoxyribose  (intracellular)
   Genes: EHI_138020

4. Sedoheptulose-7-phosphate:D-glyceraldehyde-3-phosphate glycolaldehyde transferase (MNXR56324_i), EC 2.2.1.1
   sedoheptulose 7-phosphate(2-) + D-glyceraldehyde 3-phosphate <-> D-xylulose 5-phosphate(2-) + D-ribose 5-phosphate  (intracellular)
   Genes: EHI_002160 or EHI_011410

5. ATP:D-ribose-5-phosphate diphosphotransferase (MNXR55861_i), EC 2.7.6.1
   H(+) + AMP + 5-phosphoribosyl diphosphate <-> ATP + D-ribose 5-phosphate  (intracellular)
   Genes: EHI_008460 or EHI_035650

6. ATP:D-ribose 5-phosphotransferase (MNXR57089_i), EC 2.7.1.15
   H(+) + ADP + D-ribose 5-phosphate <-> ATP + beta-D-ribose  (intracellular)
   Genes: EHI_138020

7. D-ribose-5-phosphate aldose-ketose-isomerase (MNXR55894_i), EC 5.3.1.20, 5.3.1.6
   D-ribulose 5-phosphate(2-) <-> D-ribose 5-phosphate  (intracellular)
   Genes: EHI_176150

8. D-Ribose 1,5-phosphomutase (MNXR55844_i), EC 5.4.2.2, 5.4.2.7
   alpha-D-ribose 1-phosphate(2-) <-> D-ribose 5-phosphate  (intracellular)
   Genes: EHI_110120 or EHI_185280

9. D-Ribulose-5-phosphate 3-epimerase (MNXR4653_i), EC 5.1.3.1
   D-xylulose 5-phosphate(2-) <-> D-ribulose 5-phosphate(2-)  (intracellular)
   Genes: EHI_006900

10. D-Fructose 6-phosphate:D-glyceraldehyde-3-phosphate glycolaldehyde transferase (MNXR35646_i), EC 2.2.1.1
   D-xylulose 5-phosphate(2-) + D-erythrose 4-phosphate(2-) <-> D-glyceraldehyde 3-phosphate + beta-D-fructofuranose 6-phosphate(2-)  (intracellular)
   Genes: EHI_002160 or EHI_011410

11. ATP:D-fructose-6-phosphate 1-phosphotransferase (MNXR39694_i), EC 2.7.1.11
   H(+) + D-fructofuranose 1,6-bisphosphate(4-) + ADP <-> ATP + beta-D-fructofuranose 6-phosphate(2-)  (intracellular)
   Genes: EHI_103590 or EHI_163630 or EHI_187040

12. alpha-D-Glucose 6-phosphate ketol-isomerase (MNXR35757_i), EC 5.3.1.9
   beta-D-fructofuranose 6-phosphate(2-) <-> alpha-D-glucose 6-phosphate(2-)  (intracellular)
   Genes: EHI_047730

13. alpha-D-Glucose 6-phosphate ketol-isomerase (MNXR6501_i), EC 5.1.3.15, 5.3.1.9
   alpha-D-glucose 6-phosphate(2-) <-> beta-D-glucose 6-phosphate(2-)  (intracellular)
   Genes: EHI_047730

14. D-Fructose-1,6-bisphosphate 1-phosphohydrolase (MNXR39683_i), EC 3.1.3.11
   H2O + D-fructofuranose 1,6-bisphosphate(4-) <-> beta-D-fructofuranose 6-phosphate(2-) + phosphate  (intracellular)
   Genes: EHI_103590 or EHI_163630 or EHI_187040

15. ADP:D-fructose-6-phosphate 1-phosphotransferase (MNXR39702_i), EC 2.7.1.146
   H(+) + AMP + D-fructofuranose 1,6-bisphosphate(4-) <-> ADP + beta-D-fructofuranose 6-phosphate(2-)  (intracellular)
   Genes: EHI_103590 or EHI_163630 or EHI_187040